Malonyl-CoA biosynthesis in Atopostipes suicloacalis DSM 15692

Class: Lipid metabolism. Proteins placed by automatic annotation (unreviewed entries).

Sub-pathway: malonyl-CoA from acetyl-CoA
Step 1 of 1: biotin carboxylase (EC 6.3.4.14). Genes: SAMN02745249_00653 (A0A1M4UF73)
  N(6)-biotinyl-L-lysyl-[protein] + hydrogencarbonate + ATP = N(6)-carboxybiotinyl-L-lysyl-[protein] + ADP + phosphate + H(+) [RHEA:13501]
Step 1 of 1: acetyl-CoA carboxytransferase (EC 2.1.3.15). Genes: accD (SAMN02745249_00654, A0A1M4UEY7), SAMN02745249_00655 (A0A1M4UF75)
  N(6)-carboxybiotinyl-L-lysyl-[protein] + acetyl-CoA = N(6)-biotinyl-L-lysyl-[protein] + malonyl-CoA [RHEA:54728]
